Lipoic acid metabolism - Methylacidiphilum caldifontis
KEGG pathway mcao00785
Organism: Methylacidiphilum caldifontis (Prokaryotes > Bacteria > Verrucomicrobiota > Methylacidiphilum)
Genes are placed on KEGG's reference pathway by orthology. The organism may not use every step.
Class: Metabolism > Metabolism of cofactors and vitamins

Pyruvate oxidation, pyruvate => acetyl-CoA (module M00307, complete in this genome)
1) Pyruvate + Thiamin diphosphate => 2-(alpha-Hydroxyethyl)thiamine diphosphate. Pyruvate + Thiamin diphosphate <=> 2-(alpha-Hydroxyethyl)thiamine diphosphate + CO2 (R00014, EC 1.2.4.1). Catalysed by pyruvate dehydrogenase E1 component subunit alpha: pdhA (IT6_01640); pyruvate dehydrogenase E1 component subunit beta: IT6_01645.
2) 2-(alpha-Hydroxyethyl)thiamine diphosphate + Enzyme N6-(lipoyl)lysine <=> [Dihydrolipoyllysine-residue acetyltransferase] S-acetyldihydrolipoyllysine + Thiamin diphosphate (R03270, EC 1.2.4.1). Catalysed by pyruvate dehydrogenase E1 component subunit alpha: pdhA; pyruvate dehydrogenase E1 component subunit beta: IT6_01645.
3) [Dihydrolipoyllysine-residue acetyltransferase] S-acetyldihydrolipoyllysine => Acetyl-CoA + Enzyme N6-(dihydrolipoyl)lysine. Acetyl-CoA + Enzyme N6-(dihydrolipoyl)lysine <=> CoA + [Dihydrolipoyllysine-residue acetyltransferase] S-acetyldihydrolipoyllysine (R02569, EC 2.3.1.12). Catalysed by pyruvate dehydrogenase E2 component (dihydrolipoyllysine-residue acetyltransferase): IT6_01655.
  Alternative to steps 1-3: Pyruvate => Acetyl-CoA. Pyruvate + CoA + NAD+ <=> Acetyl-CoA + CO2 + NADH + H+ (R00209, EC 1.2.1.104). Catalysed by pyruvate dehydrogenase E1 component subunit alpha: pdhA; pyruvate dehydrogenase E1 component subunit beta: IT6_01645; dihydrolipoyl dehydrogenase: lpdA (IT6_06755), IT6_00830, lpdA (IT6_01660); pyruvate dehydrogenase E2 component (dihydrolipoyllysine-residue acetyltransferase): IT6_01655. Alternatively: 2 Reduced ferredoxin + Acetyl-CoA + CO2 + 2 H+ <=> 2 Oxidized ferredoxin + Pyruvate + CoA (R01196, EC 1.2.7.1). Catalysed by pyruvate-ferredoxin/flavodoxin oxidoreductase: nifJ (IT6_06035). Alternatively: Pyruvate + CoA + Oxidized flavodoxin <=> Acetyl-CoA + CO2 + Reduced flavodoxin (R10866, EC 1.2.8.1). Catalysed by pyruvate-ferredoxin/flavodoxin oxidoreductase: nifJ.
4) Enzyme N6-(dihydrolipoyl)lysine <=> Enzyme N6-(lipoyl)lysine. Enzyme N6-(dihydrolipoyl)lysine + NAD+ <=> Enzyme N6-(lipoyl)lysine + NADH + H+ (R07618, EC 1.8.1.4). Catalysed by dihydrolipoyl dehydrogenase: lpdA, IT6_00830.

Glycine cleavage system (module M00621, complete in this genome)
1) Glycine + Lipoylprotein <=> [Protein]-S8-aminomethyldihydrolipoyllysine + CO2 (R03425, EC 1.4.4.2). Catalysed by glycine cleavage system P protein (glycine dehydrogenase): gcvP (IT6_05350).
2) [Protein]-S8-aminomethyldihydrolipoyllysine + Tetrahydrofolate <=> Dihydrolipoylprotein + 5,10-Methylenetetrahydrofolate + Ammonia (R04125, EC 2.1.2.10). Catalysed by glycine cleavage system T protein (aminomethyltransferase): gcvT (IT6_05340).
3) Dihydrolipoylprotein <=> Lipoylprotein. Dihydrolipoylprotein + NAD+ <=> Lipoylprotein + NADH + H+ (R03815, EC 1.8.1.4). Catalysed by dihydrolipoyl dehydrogenase: lpdA, IT6_00830.
4) From the substrate of step 2: Glycine + Tetrahydrofolate => Ammonia + 5,10-Methylenetetrahydrofolate. Glycine + Tetrahydrofolate + NAD+ <=> 5,10-Methylenetetrahydrofolate + Ammonia + CO2 + NADH + H+ (R01221, EC 1.4.1.27). Catalysed by glycine cleavage system P protein (glycine dehydrogenase): gcvP; dihydrolipoyl dehydrogenase: lpdA, IT6_00830; glycine cleavage system T protein (aminomethyltransferase): gcvT; glycine cleavage system H protein: gcvH (IT6_05345).

Lipoic acid biosynthesis, plants and bacteria, octanoyl-ACP => dihydrolipoyl-E2/H (module M00881, partly present)
1) Octanoyl-[acp] => [Lipoyl-carrier protein E2]-N6-octanoyl-L-lysine. Reaction R12427. No gene is listed for this step.
2) [Lipoyl-carrier protein E2]-N6-octanoyl-L-lysine => Enzyme N6-(dihydrolipoyl)lysine. [Lipoyl-carrier protein E2]-N6-octanoyl-L-lysine + [Fe-S] cluster scaffold protein carrying a [4Fe-4S]2+ cluster + 2 S-Adenosyl-L-methionine + 2 Reduced [2Fe-2S] ferredoxin + 8 H+ <=> Enzyme N6-(dihydrolipoyl)lysine + [Fe-S] cluster scaffold protein + 2 Hydrogen sulfide + 4 Fe2+ + 2 L-Methionine + 2 5'-Deoxyadenosine + 2 Oxidized [2Fe-2S] ferredoxin (R12423, EC 2.8.1.8). Catalysed by lipoyl synthase: lipA (IT6_09860).
3) From the substrate of step 1: Octanoyl-[acp] => [Glycine cleavage system H]-N6-octanoyl-L-lysine. Octanoyl-[acp] + Glycine cleavage system H <=> [Glycine cleavage system H]-N6-octanoyl-L-lysine + Acyl-carrier protein (R12428, EC 2.3.1.181). Catalysed by lipoyl(octanoyl) transferase: IT6_08685.
4) [Glycine cleavage system H]-N6-octanoyl-L-lysine => Dihydrolipoylprotein. [Glycine cleavage system H]-N6-octanoyl-L-lysine + [Fe-S] cluster scaffold protein carrying a [4Fe-4S]2+ cluster + 2 S-Adenosyl-L-methionine + 2 Reduced [2Fe-2S] ferredoxin + 8 H+ <=> Dihydrolipoylprotein + [Fe-S] cluster scaffold protein + 2 Hydrogen sulfide + 4 Fe2+ + 2 L-Methionine + 2 5'-Deoxyadenosine + 2 Oxidized [2Fe-2S] ferredoxin (R12424, EC 2.8.1.8). Catalysed by lipoyl synthase: lipA.

Further reactions
  2-Oxoglutarate + Thiamin diphosphate => 3-Carboxy-1-hydroxypropyl-ThPP. 2-Oxoglutarate + Thiamin diphosphate <=> 3-Carboxy-1-hydroxypropyl-ThPP + CO2 (R00621, EC 1.2.4.2). Catalysed by 2-oxoglutarate dehydrogenase E1 component: IT6_06745.
  3-Carboxy-1-hydroxypropyl-ThPP + Enzyme N6-(lipoyl)lysine <=> [Dihydrolipoyllysine-residue succinyltransferase] S-succinyldihydrolipoyllysine + Thiamin diphosphate (R03316, EC 1.2.4.2). Catalysed by 2-oxoglutarate dehydrogenase E1 component: IT6_06745.
  [Dihydrolipoyllysine-residue succinyltransferase] S-glutaryldihydrolipoyllysine => Enzyme N6-(dihydrolipoyl)lysine + Glutaryl-CoA. Glutaryl-CoA + Enzyme N6-(dihydrolipoyl)lysine <=> CoA + [Dihydrolipoyllysine-residue succinyltransferase] S-glutaryldihydrolipoyllysine (R02571, EC 2.3.1.61). Catalysed by 2-oxoglutarate dehydrogenase E2 component (dihydrolipoamide succinyltransferase): odhB (IT6_06750).
  [Dihydrolipoyllysine-residue succinyltransferase] S-succinyldihydrolipoyllysine => Succinyl-CoA + Enzyme N6-(dihydrolipoyl)lysine. Succinyl-CoA + Enzyme N6-(dihydrolipoyl)lysine <=> CoA + [Dihydrolipoyllysine-residue succinyltransferase] S-succinyldihydrolipoyllysine (R02570, EC 2.3.1.61). Catalysed by 2-oxoglutarate dehydrogenase E2 component (dihydrolipoamide succinyltransferase): odhB.

Modules complete in this genome
  Glycine cleavage system (M00621)
  Pyruvate oxidation, pyruvate => acetyl-CoA (M00307)
